Organism: Sphingomonas suaedae. Proteins placed by automatic annotation (unreviewed entries).

Sub-pathway: chorismate from D-erythrose 4-phosphate and phosphoenolpyruvate
Step 2 of 7: 3-dehydroquinate synthase (EC 4.2.3.4). Genes: aroB (FPZ54_00010, A0A518RAU1)
  7-phospho-2-dehydro-3-deoxy-D-arabino-heptonate = 3-dehydroquinate + phosphate [RHEA:21968]
Step 3 of 7: 3-dehydroquinate dehydratase (EC 4.2.1.10). Genes: aroQ (FPZ54_04315, A0A518RCX9)
  3-dehydroquinate = 3-dehydroshikimate + H2O [RHEA:21096]
Step 4 of 7: shikimate dehydrogenase (NADP(+)) (EC 1.1.1.25). Genes: aroE (FPZ54_14580, A0A518RI19)
  shikimate + NADP(+) = 3-dehydroshikimate + NADPH + H(+) [RHEA:17737]
Step 5 of 7: shikimate kinase (EC 2.7.1.71). Genes: aroK (FPZ54_00015, A0A518RB50)
  shikimate + ATP = 3-phosphoshikimate + ADP + H(+) [RHEA:13121]
Step 6 of 7: 3-phosphoshikimate 1-carboxyvinyltransferase (EC 2.5.1.19). Genes: aroA (FPZ54_04855, A0A518RDG4)
  3-phosphoshikimate + phosphoenolpyruvate = 5-O-(1-carboxyvinyl)-3-phosphoshikimate + phosphate [RHEA:21256]
Step 7 of 7: chorismate synthase (EC 4.2.3.5). Genes: aroC (FPZ54_17290, A0A518RJF6)
  5-O-(1-carboxyvinyl)-3-phosphoshikimate = chorismate + phosphate [RHEA:21020]

Pathway: chorismate biosynthesis (metabolic intermediate biosynthesis) in Sphingomonas suaedae.
